# Inositol phosphate metabolism - Dactylosporangium fulvum
KEGG pathway dfu00562
Organism: Dactylosporangium fulvum (Prokaryotes > Bacteria > Actinomycetota > Dactylosporangium)
The steps and any description are KEGG's general ones. This genome's genes are matched to them by orthology.
Class: Metabolism > Carbohydrate metabolism

Reactions:
1D-myo-Inositol 3-phosphate => myo-Inositol. 1D-myo-Inositol 3-phosphate + H2O <=> myo-Inositol + Orthophosphate (R01187, EC 3.1.3.25). Catalysed by myo-inositol-1(or 4)-monophosphatase: Dfulv_08635, Dfulv_28130, Dfulv_31315.
1-Phosphatidyl-D-myo-inositol => Inositol 1-phosphate. 1-Phosphatidyl-D-myo-inositol + H2O <=> Inositol 1-phosphate + 1,2-Diacyl-sn-glycerol (R03332, EC 3.1.4.3). Catalysed by phospholipase C: Dfulv_21270.
Inositol 1-phosphate => myo-Inositol. Inositol 1-phosphate + H2O <=> myo-Inositol + Orthophosphate (R01185, EC 3.1.3.25). Catalysed by myo-inositol-1(or 4)-monophosphatase: Dfulv_08635, Dfulv_28130, Dfulv_31315.
3-Oxopropanoate => Acetyl-CoA. 3-Oxopropanoate + CoA + NAD+ <=> Acetyl-CoA + CO2 + NADH + H+ (R00705, EC 1.2.1.18, 1.2.1.27). Catalysed by malonate-semialdehyde dehydrogenase (acetylating) / methylmalonate-semialdehyde dehydrogenase: Dfulv_11800, Dfulv_14785.
3-Oxopropanoate => Acetyl-CoA. 3-Oxopropanoate + CoA + NADP+ <=> Acetyl-CoA + CO2 + NADPH + H+ (R00706, EC 1.2.1.18). Catalysed by malonate-semialdehyde dehydrogenase (acetylating) / methylmalonate-semialdehyde dehydrogenase: Dfulv_11800, Dfulv_14785.
Glycerone phosphate => D-Glyceraldehyde 3-phosphate. D-Glyceraldehyde 3-phosphate <=> Glycerone phosphate (R01015, EC 5.3.1.1). Catalysed by triosephosphate isomerase (TIM): tpiA (Dfulv_09545).
myo-Inositol 4-phosphate => myo-Inositol. myo-Inositol 4-phosphate + H2O <=> myo-Inositol + Orthophosphate (R01186, EC 3.1.3.25). Catalysed by myo-inositol-1(or 4)-monophosphatase: Dfulv_08635, Dfulv_28130, Dfulv_31315.
D-Glucose 6-phosphate <=> 1D-myo-Inositol 3-phosphate (R07324, EC 5.5.1.4). Catalysed by myo-inositol-1-phosphate synthase: Dfulv_10620, Dfulv_48245.
